# Bacterial secretion system - Dietzia kunjamensis
KEGG pathway dkn03070
Organism: Dietzia kunjamensis (Prokaryotes > Bacteria > Actinomycetota > Dietzia)
The steps and any description are KEGG's general ones. This genome's genes are matched to them by orthology.
Class: Environmental Information Processing > Membrane transport

Genes:
  secD (NHB83_08095): protein translocase subunit SecD [K03072]
  secF (NHB83_08090): protein translocase subunit SecF [K03074]
  secE (NHB83_12260): preprotein translocase subunit SecE [K03073]
  secG (NHB83_07825): preprotein translocase subunit SecG [K03075]
  secY (NHB83_11780): preprotein translocase subunit SecY [K03076]
  yajC (NHB83_08100): preprotein translocase subunit YajC [K03210]
  yidC (NHB83_13975): membrane protein insertase YidC [K03217]
  yidC (NHB83_17400): membrane protein insertase YidC [K03217]
  secA (NHB83_04440): preprotein translocase subunit SecA [K03070; EC 7.4.2.8]
  secA2 (NHB83_07005): accessory Sec system translocase SecA2 [K03070; EC 7.4.2.8]
  ftsY (NHB83_08780): signal recognition particle-docking protein FtsY [K03110]
  ffh (NHB83_08760): signal recognition particle protein [K03106; EC 3.6.5.4]
  tatA (NHB83_07420): Sec-independent protein translocase subunit TatA [K03116]
  tatB (NHB83_09415): Sec-independent protein translocase protein TatB [K03117]
  tatC (NHB83_07415): twin-arginine translocase subunit TatC [K03118]
